Ergot alkaloid biosynthesis in Hyaloscypha bicolor E

Class: Alkaloid biosynthesis. Proteins placed by automatic annotation (unreviewed entries).

Other members. Genes: K444DRAFT_517303 (A0A2J6TTS9)
